UMP biosynthesis via de novo pathway in Pelistega indica

Class: Pyrimidine metabolism. Proteins placed by automatic annotation (unreviewed entries).

Sub-pathway: (S)-dihydroorotate from bicarbonate
Step 1 of 3: carbamoyl-phosphate synthase (glutamine-hydrolyzing) (EC 6.3.5.5); glutaminase (EC 3.5.1.2). Genes: carA (V757_11490, V8FTW6)
  hydrogencarbonate + L-glutamine + 2 ATP + H2O = carbamoyl phosphate + L-glutamate + 2 ADP + phosphate + 2 H(+) [RHEA:18633]
  L-glutamine + H2O = L-glutamate + NH4(+) [RHEA:15889]
Step 2 of 3: aspartate carbamoyltransferase (EC 2.1.3.2). Genes: pyrB (V757_05875, V8G6Y2)
  carbamoyl phosphate + L-aspartate = N-carbamoyl-L-aspartate + phosphate + H(+) [RHEA:20013]
Step 3 of 3: dihydroorotase (EC 3.5.2.3). Genes: pyrC (V757_04915, V8G8Q2)
  (S)-dihydroorotate + H2O = N-carbamoyl-L-aspartate + H(+) [RHEA:24296]

Sub-pathway: orotate from (S)-dihydroorotate (quinone route)
Step 1 of 1: dihydroorotate dehydrogenase (quinone) (EC 1.3.5.2). Genes: pyrD (V757_07045, V8G3H5)
  (S)-dihydroorotate + a quinone = orotate + a quinol [RHEA:30187]

Sub-pathway: UMP from orotate
Step 1 of 2: orotate phosphoribosyltransferase (EC 2.4.2.10). Genes: pyrE (V757_10005, V8FXK1)
  orotidine 5'-phosphate + diphosphate = orotate + 5-phospho-alpha-D-ribose 1-diphosphate [RHEA:10380]
Step 2 of 2: orotidine-5'-phosphate decarboxylase (EC 4.1.1.23). Genes: pyrF (V757_04540, V8G9J8)
  orotidine 5'-phosphate + H(+) = UMP + CO2 [RHEA:11596]
